Viral life cycle - HIV-1 - Amycolatopsis sp. YIM 10
KEGG pathway amyy03250
Organism: Amycolatopsis sp. YIM 10 (Prokaryotes > Bacteria > Actinomycetota > Amycolatopsis)
The steps and any description are KEGG's general ones. This genome's genes are matched to them by orthology.
Class: Genetic Information Processing > Information processing in viruses

[Genes]
ppiA (YIM_00125): Peptidyl-prolyl cis-trans isomerase A [K03767; EC 5.2.1.8]
